Organism: Palleronia sediminis. Proteins placed by automatic annotation (unreviewed entries).

Sub-pathway: N-formimidoyl-L-glutamate from L-histidine
Step 1 of 3: histidine ammonia-lyase (EC 4.3.1.3). Genes: hutH (E2L08_10870, A0A4R6ABC9)
  L-histidine = trans-urocanate + NH4(+) [RHEA:21232]
Step 2 of 3: urocanate hydratase (EC 4.2.1.49). Genes: hutU (E2L08_10880, A0A4R6A6C9)
  4-imidazolone-5-propanoate = trans-urocanate + H2O [RHEA:13101]
Step 3 of 3: imidazolonepropionase (EC 3.5.2.7). Genes: hutI (E2L08_10865, A0A4R6A4F3)
  4-imidazolone-5-propanoate + H2O = N-formimidoyl-L-glutamate [RHEA:23660]

Pathway: L-histidine degradation into L-glutamate (amino-acid degradation) in Palleronia sediminis.
